Organism: Bimuria novae-zelandiae CBS 107.79. Proteins placed by automatic annotation (unreviewed entries).

Member: glutamate synthase (NADH) (EC 1.4.1.14). Genes: BU23DRAFT_215530 (A0A6A5V515)
  2 L-glutamate + NAD(+) = L-glutamine + 2-oxoglutarate + NADH + H(+) [RHEA:13753]

Pathway: nitrogen metabolism (energy metabolism) in Bimuria novae-zelandiae CBS 107.79.
